Organism: Alienimonas californiensis. Proteins placed by automatic annotation (unreviewed entries).

Sub-pathway: S-adenosyl-L-methionine from L-methionine
Step 1 of 1: methionine adenosyltransferase (EC 2.5.1.6). Genes: metK (CA12_42140, A0A517PFD6)
  L-methionine + ATP + H2O = S-adenosyl-L-methionine + phosphate + diphosphate [RHEA:21080]

Pathway: S-adenosyl-L-methionine biosynthesis (amino-acid biosynthesis) in Alienimonas californiensis.
